Organism: Fusarium verticillioides 7600. Proteins placed by automatic annotation (unreviewed entries).

Other members. Genes: FVEG_09602 (W7MRT1)

Pathway: D-xylose degradation (carbohydrate metabolism) in Fusarium verticillioides 7600.
